Organism: Pseudochelatococcus contaminans. Proteins placed by automatic annotation (unreviewed entries).

Member: enoyl-[acyl-carrier-protein] reductase (NADH) (EC 1.3.1.9). Genes: FHS81_001431 (A0A7W5Z407), FHS81_001865 (A0A7W5Z4X4), FHS81_000543 (A0A7W6EEY7)
  a 2,3-saturated acyl-[ACP] + NAD(+) = a (2E)-enoyl-[ACP] + NADH + H(+) [RHEA:10240]
Member: beta-ketoacyl-[acyl-carrier-protein] synthase III (EC 2.3.1.180). Genes: fabH (FHS81_002066, A0A7W5Z4D9)
  malonyl-[ACP] + acetyl-CoA + H(+) = 3-oxobutanoyl-[ACP] + CO2 + CoA [RHEA:12080]
Member: 3-hydroxyacyl-[acyl-carrier-protein] dehydratase (EC 4.2.1.59); trans-2-decenoyl-[acyl-carrier-protein] isomerase (EC 5.3.3.14). Genes: fabA (FHS81_001863, A0A7W5Z4M0)
  a (3R)-hydroxyacyl-[ACP] = a (2E)-enoyl-[ACP] + H2O [RHEA:13097]
  (3R)-hydroxydecanoyl-[ACP] = (2E)-decenoyl-[ACP] + H2O [RHEA:41860]
  (2E)-decenoyl-[ACP] = (3Z)-decenoyl-[ACP] [RHEA:23568]
Member: 3-oxoacyl-[acyl-carrier-protein] reductase (EC 1.1.1.100). Genes: FHS81_002939 (A0A7W5Z607)
  a (3R)-hydroxyacyl-[ACP] + NADP(+) = a 3-oxoacyl-[ACP] + NADPH + H(+) [RHEA:17397]
Member: beta-ketoacyl-[acyl-carrier-protein] synthase I (EC 2.3.1.41); beta-ketoacyl-[acyl-carrier-protein] synthase II (EC 2.3.1.179). Genes: FHS81_000557 (A0A7W6EEZ6), FHS81_002937 (A0A7W6EI89)
  a fatty acyl-[ACP] + malonyl-[ACP] + H(+) = a 3-oxoacyl-[ACP] + holo-[ACP] + CO2 [RHEA:22836]
  (9Z)-hexadecenoyl-[ACP] + malonyl-[ACP] + H(+) = 3-oxo-(11Z)-octadecenoyl-[ACP] + holo-[ACP] + CO2 [RHEA:55040]
Other members. Genes: FHS81_001427 (A0A7W6EGD0), acpP (FHS81_002938, A0A7W6EIJ3)

Pathway: fatty acid biosynthesis (lipid metabolism) in Pseudochelatococcus contaminans.
